Protein homeostasis > protein quality control > cytosolic  Hsp70 chaperone system
Brachypodium distachyon, MapMan bin assignment (PLAZA 5.0)

Identifier: 19.1.5
Parent bin: Protein homeostasis > protein quality control
Child terms with annotated genes: Protein homeostasis > protein quality control > cytosolic  Hsp70 chaperone system > chaperone (Hsp70) (7); Protein homeostasis > protein quality control > cytosolic  Hsp70 chaperone system > co-chaperone (Hsp40) (16); Protein homeostasis > protein quality control > cytosolic  Hsp70 chaperone system > nucleotide exchange factor (FES1) (2); Protein homeostasis > protein quality control > cytosolic  Hsp70 chaperone system > nucleotide exchange factor (BAG) (5)

Protein homeostasis > protein quality control > cytosolic  Hsp70 chaperone system > chaperone (Hsp70) (7):
LOC100824938, LOC100825082, LOC100827922, LOC100829842, LOC100839302, LOC100840403, LOC100843308

Protein homeostasis > protein quality control > cytosolic  Hsp70 chaperone system > co-chaperone (Hsp40) (16):
Bradi2g17902, Bradi2g17933, Bradi2g47571, LOC100821609, LOC100822367, LOC100824379, LOC100828309, LOC100830840, LOC100830875, LOC100832977, LOC100835130, LOC100835536, LOC100839313, LOC100839845, LOC100844844, LOC100845793

Protein homeostasis > protein quality control > cytosolic  Hsp70 chaperone system > nucleotide exchange factor (FES1) (2):
- LOC100829272 (hsp70 nucleotide exchange factor fes1)
- LOC100834539 (uncharacterized LOC100834539)

Protein homeostasis > protein quality control > cytosolic  Hsp70 chaperone system > nucleotide exchange factor (BAG) (5):
LOC100821566 LOC100826425 LOC100835036 LOC100841277 LOC100846165
